Minicystis-rosea (paromita98/RECONSTRUCTION-OF-GENOME-SCALE-METABOLIC-MODEL), a genome-scale metabolic model of Minicystis rosea: subsystems with one or two reactions (part 4 of 4)

ergothioneine biosynthesis II (fungi)
1. S-Adenosyl-L-methionine:Nalpha,Nalpha-dimethyl-L-histidine Nalpha-methyltransferase, EC 2.1.1.44
   H+ + S-Adenosyl-homocysteine + Hercynine → S-Adenosyl-L-methionine + Nalpha,Nalpha-Dimethyl-L-histidine  (cytosol)
   Genes: NZ_CP016211_1_8884527_8883643
2. S-adenosyl-L-methionine:L-histidine Nalpha-methyltransferase, EC 2.1.1.44
   3 S-Adenosyl-L-methionine + L-Histidine ⇌ 3 H+ + 3 S-Adenosyl-homocysteine + Hercynine  (cytosol)
   Genes: NZ_CP016211_1_8884527_8883643

isopenicillin N biosynthesis
1. L-2-aminohexanedioate:L-cysteine:L-valine ligase (AMP-forming, valine-inverting), EC 6.3.2.26
   H2O + 3 ATP + L-Cysteine + L-Valine + L-2-Aminoadipate → 6 H+ + 3 AMP + 3 PPi + ACV  (cytosol)
   Genes: NZ_CP016211_1_11091809_11083209 or NZ_CP016211_1_3333919_3324467 or NZ_CP016211_1_3345073_3335465 or NZ_CP016211_1_3351397_3342668 or NZ_CP016211_1_947644_956430 or NZ_CP016211_1_953968_962919 or NZ_CP016211_1_960265_968565
2. rxn03327, EC 1.21.3.1
   O2 + ACV → 2 H2O + Isopenicillin N  (cytosol)

proline to cytochrome bo oxidase electron transfer
1. L-erythro-4-Hydroxyglutamate:NAD+ oxidoreductase, EC 1.2.1.88, 1.5.1.12
   2 H+ + NADH + 4-Hydroxy-L-glutamate ⇌ H2O + NAD + L-4-Hydroxyglutamatesemialdehyde  (cytosol)
   Genes: NZ_CP016211_1_4796841_4798304
2. proline oxidase, EC 1.5.1.2
   L-Proline + Ubiquinone-8 → H+ + 1-Pyrroline-5-carboxylate + Ubiquinol-8  (cytosol)

(5R)-carbapenem carboxylate biosynthesis
1. L-erythro-4-Hydroxyglutamate:NAD+ oxidoreductase, EC 1.2.1.88, 1.5.1.12
   2 H+ + NADH + 4-Hydroxy-L-glutamate ⇌ H2O + NAD + L-4-Hydroxyglutamatesemialdehyde  (cytosol)
   Genes: NZ_CP016211_1_4796841_4798304
2. proline oxidase, EC 1.5.1.2
   L-Proline + Ubiquinone-8 → H+ + 1-Pyrroline-5-carboxylate + Ubiquinol-8  (cytosol)

cephamycin C biosynthesis
1. rxn03545, EC 2.1.3.7
   Carbamoylphosphate + Deacetylcephalosporin C ⇌ Phosphate + O-Carbamoyl-deacetylcephalosporin C  (cytosol)
   Genes: NZ_CP016211_1_13682290_13680989 or NZ_CP016211_1_3190514_3192301 or NZ_CP016211_1_8310890_8312584 or NZ_CP016211_1_8563685_8561958 or NZ_CP016211_1_8928739_8930496
2. Carbamoyl-phosphate:3-hydroxymethylceph-3-em-4-carboxylate carbamoyltransferase, EC 2.1.3.7
   Carbamoylphosphate + 3-Hydroxymethyl ceph-3-em-4-carboxylate ⇌ Phosphate + 3-Carbamoyloxymethylcephem  (cytosol)
   Genes: NZ_CP016211_1_13682290_13680989 or NZ_CP016211_1_3190514_3192301 or NZ_CP016211_1_8310890_8312584 or NZ_CP016211_1_8563685_8561958 or NZ_CP016211_1_8928739_8930496

4-toluenesulfonate degradation I
1. 4-(hydroxymethyl)benzenesulfonate:NAD+ oxidoreductase, EC 1.1.1.257
   NAD + 4-Sulfobenzyl alcohol ⇌ H+ + NADH + 4-Sulfobenzaldehyde  (cytosol)
   Genes: NZ_CP016211_1_14442815_14441388 or NZ_CP016211_1_6728941_6727532

benzoyl-CoA degradation II (anaerobic)
1. 3-hydroxypimeloyl-CoA:NAD+ oxidoreductase, EC 1.1.1.259
   NAD + 3-Hydroxypimelyl-CoA ⇌ H+ + NADH + 3-Ketopimelyl-CoA  (cytosol)

benzoyl-CoA degradation III (anaerobic)
1. 3-hydroxypimeloyl-CoA:NAD+ oxidoreductase, EC 1.1.1.259
   NAD + 3-Hydroxypimelyl-CoA ⇌ H+ + NADH + 3-Ketopimelyl-CoA  (cytosol)
2. pimeloyl-CoA:NAD+ oxidoreductase, EC 1.3.1.62
   NADH + 6-Carboxyhex-2-enoyl-CoA → NAD + Pimeloyl-CoA  (cytosol)
   Genes: NZ_CP016211_1_11997884_11996709

4-aminobenzoate biosynthesis II
1. 4-amino-4-deoxychorismate pyruvate-lyase, EC 4.1.3.38
   ADC → Pyruvate + H+ + ABEE  (cytosol)

L-sorbose degradation
1. D-sorbitol-6-phosphate:NAD 2-oxidoreductase, EC 1.1.1.140
   NAD + Sorbitol 6-phosphate ⇌ H+ + NADH + D-fructose-6-phosphate  (cytosol)
2. D-Mannitol-1-phosphate:NAD+ 5-oxidoreductase, EC 1.1.1.140
   NAD + D-mannitol-1-phosphate ⇌ H+ + NADH + 6-O-phosphonato-beta-D-fructofuranose  (cytosol)

D-sorbitol degradation II
1. D-sorbitol-6-phosphate:NAD 2-oxidoreductase, EC 1.1.1.140
   NAD + Sorbitol 6-phosphate ⇌ H+ + NADH + D-fructose-6-phosphate  (cytosol)
2. D-Mannitol-1-phosphate:NAD+ 5-oxidoreductase, EC 1.1.1.140
   NAD + D-mannitol-1-phosphate ⇌ H+ + NADH + 6-O-phosphonato-beta-D-fructofuranose  (cytosol)

D-galactarate degradation I
1. galactarate hydro-lyase (5-dehydro-4-deoxy-D-glucarate-forming), EC 4.2.1.42
   D-Mucic acid → H2O + 5-Dehydro-4-deoxy-D-glucarate  (cytosol)

chlorophyll a degradation III
1. chlorophyll chlorophyllidohydrolase, EC 3.1.1.14
   H2O + Chlorophyll a ⇌ 2 H+ + Phytol + Chlorophyllide  (cytosol)
   Genes: NZ_CP016211_1_1851941_1852804
2. chlorophyll chlorophyllidohydrolase, EC 3.1.1.14
   H2O + Chlorophyll b ⇌ Phytol + Chlorophyllide b  (cytosol)
   Genes: NZ_CP016211_1_1851941_1852804

taurine degradation I
1. taurine:pyruvate aminotransferase, EC 2.6.1.77
   Pyruvate + Taurine ⇌ L-Alanine + Sulfoacetaldehyde  (cytosol)
   Genes: NZ_CP016211_1_12105405_12104086

arsenite methylation (bacterial)
1. S-adenosyl-L-methionine:arsenite As-methyltransferase, EC 2.1.1.137, 2.1.1.138
   S-Adenosyl-L-methionine + Arsenite ⇌ H+ + S-Adenosyl-homocysteine + Methylarsonate  (cytosol)
   Genes: NZ_CP016211_1_9098149_9097436
2. S-adenosyl-L-methionine:methylarsonite As-methyltransferase, EC 2.1.1.137, 2.1.1.138
   S-Adenosyl-L-methionine + Methylarsonite ⇌ 2 H+ + S-Adenosyl-homocysteine + Cacodylate  (cytosol)
   Genes: NZ_CP016211_1_9098149_9097436

coenzyme M biosynthesis I
1. sulfopyruvate carboxy-lyase, EC 4.1.1.79
   H+ + 3-Sulfopyruvate → CO2 + Sulfoacetaldehyde  (cytosol)

taxol biosynthesis
1. Taxa-4(20),11-dien-5alpha-ol,NADPH:oxygen oxidoreductase (13alpha-hyroxylating), EC 1.14.14.106, 1.14.13.77
   H+ + O2 + NADPH + Taxa-4(20),11(12)-dien-5alpha-ol → H2O + NADP + Taxa-4(20),11(12)-dien-5alpha,13alpha-diol  (cytosol)
   Genes: NZ_CP016211_1_5737187_5735886

narbomycin, pikromycin and novapikromycin biosynthesis
1. dTDP-3-dimethylamino-3,4,6-trideoxy-alpha-D-glucopyranose:10-deoxymethynolide 3-dimethylamino-4,6-dideoxy-alpha-D-glucosyltransferase, EC 2.4.1.277
   dTDP-D-desosamine + 10-Deoxymethynolide ⇌ dTDP + YC-17  (cytosol)
2. dTDP-3-dimethylamino-3,4,6-trideoxy-alpha-D-glucopyranose:narbonolide 3-dimethylamino-4,6-dideoxy-alpha-D-glucosyltransferase, EC 2.4.1.277
   dTDP-D-desosamine + Narbonolide ⇌ dTDP + Narbomycin  (cytosol)

methymycin, neomethymycin and novamethymycin biosynthesis
1. dTDP-3-dimethylamino-3,4,6-trideoxy-alpha-D-glucopyranose:10-deoxymethynolide 3-dimethylamino-4,6-dideoxy-alpha-D-glucosyltransferase, EC 2.4.1.277
   dTDP-D-desosamine + 10-Deoxymethynolide ⇌ dTDP + YC-17  (cytosol)
2. dTDP-3-dimethylamino-3,4,6-trideoxy-alpha-D-glucopyranose:narbonolide 3-dimethylamino-4,6-dideoxy-alpha-D-glucosyltransferase, EC 2.4.1.277
   dTDP-D-desosamine + Narbonolide ⇌ dTDP + Narbomycin  (cytosol)

urate conversion to allantoin I
1. 5-Hydroxyisourate amidohydrolase, EC 3.5.2.17
   H2O + 5-Hydroxyisourate → H+ + 5-Hydroxy-2-oxo-4-ureido-2,5-dihydro-1H-imidazole-5-carboxylate  (cytosol)

urate conversion to allantoin II
1. urate,NADH:oxygen oxidoreductase (5-hydroxyisourate forming), EC 1.14.13.113
   H+ + O2 + NADH + Urate → H2O + NAD + 5-Hydroxyisourate  (cytosol)
2. 5-Hydroxyisourate amidohydrolase, EC 3.5.2.17
   H2O + 5-Hydroxyisourate → H+ + 5-Hydroxy-2-oxo-4-ureido-2,5-dihydro-1H-imidazole-5-carboxylate  (cytosol)

urate conversion to allantoin III
1. 5-Hydroxyisourate amidohydrolase, EC 3.5.2.17
   H2O + 5-Hydroxyisourate → H+ + 5-Hydroxy-2-oxo-4-ureido-2,5-dihydro-1H-imidazole-5-carboxylate  (cytosol)

abscisic acid biosynthesis
1. 9'-cis-Neoxanthin:9-cis-epoxycarotenoid dioxygenase, EC 1.13.11.51
   O2 + 9'-cis-Neoxanthin → Xanthoxin + C25-Allenic-apo-aldehyde  (cytosol)
   Genes: NZ_CP016211_1_14039773_14038388 or NZ_CP016211_1_3840061_3841425
2. 9-cis-Violaxanthin:9-cis-epoxycarotenoid dioxygenase, EC 1.13.11.51
   O2 + 9-cis-Violaxanthin → Xanthoxin + C25-Epoxy-apo-aldehyde  (cytosol)
   Genes: NZ_CP016211_1_14039773_14038388 or NZ_CP016211_1_3840061_3841425

pyoverdine I biosynthesis
1. L-2,4-diaminobutyrate:2-oxoglutarate 4-aminotransferase, EC 2.6.1.76
   L-Glutamate + L-Aspartate4-semialdehyde ⇌ 2-Oxoglutarate + L-2,4-Diaminobutyrate  (cytosol)

rhizobactin 1021 biosynthesis
1. L-2,4-diaminobutyrate:2-oxoglutarate 4-aminotransferase, EC 2.6.1.76
   L-Glutamate + L-Aspartate4-semialdehyde ⇌ 2-Oxoglutarate + L-2,4-Diaminobutyrate  (cytosol)

ectoine degradation
1. L-2,4-diaminobutyrate:2-oxoglutarate 4-aminotransferase, EC 2.6.1.76
   L-Glutamate + L-Aspartate4-semialdehyde ⇌ 2-Oxoglutarate + L-2,4-Diaminobutyrate  (cytosol)

baumannoferrin biosynthesis
1. L-2,4-diaminobutyrate:2-oxoglutarate 4-aminotransferase, EC 2.6.1.76
   L-Glutamate + L-Aspartate4-semialdehyde ⇌ 2-Oxoglutarate + L-2,4-Diaminobutyrate  (cytosol)

sulfoacetaldehyde degradation II
1. sulfoacetaldehyde:NAD+ oxidoreductase, EC 1.2.1.73
   H2O + NAD + Sulfoacetaldehyde ⇌ 2 H+ + NADH + Sulfoacetate  (cytosol)
   Genes: NZ_CP016211_1_3965134_3966495 or NZ_CP016211_1_6107717_6108952

formaldehyde oxidation II (glutathione-dependent)
1. S-(hydroxymethyl)glutathione dehydrogenase, EC 1.1.1.284
   NAD + S-(Hydroxymethyl)glutathione → H+ + NADH + S-Formylglutathione  (cytosol)
   Genes: NZ_CP016211_1_3667514_3666414
2. S-(hydroxymethyl)glutathione:NADP+ oxidoreductase, EC 1.1.1.284
   NADP + S-(Hydroxymethyl)glutathione → H+ + NADPH + S-Formylglutathione  (cytosol)
   Genes: NZ_CP016211_1_3667514_3666414

protein S-nitrosylation and denitrosylation
1. S-(hydroxymethyl)glutathione dehydrogenase, EC 1.1.1.284
   NAD + S-(Hydroxymethyl)glutathione → H+ + NADH + S-Formylglutathione  (cytosol)
   Genes: NZ_CP016211_1_3667514_3666414
2. S-(hydroxymethyl)glutathione:NADP+ oxidoreductase, EC 1.1.1.284
   NADP + S-(Hydroxymethyl)glutathione → H+ + NADPH + S-Formylglutathione  (cytosol)
   Genes: NZ_CP016211_1_3667514_3666414

vitamin E biosynthesis (tocotrienols)
1. S-adenosyl-L-methionine:gamma-tocopherol 5-O-methyltransferase, EC 2.1.1.95
   S-Adenosyl-L-methionine + gamma-Tocopherol → H+ + S-Adenosyl-homocysteine + Vitamin E  (cytosol)
   Genes: NZ_CP016211_1_5573132_5572296
2. S-adenosyl-L-methionine:delta-tocopherol 5-O-methyltransferase, EC 2.1.1.95
   S-Adenosyl-L-methionine + delta-Tocopherol → H+ + S-Adenosyl-homocysteine + beta-Tocopherol  (cytosol)
   Genes: NZ_CP016211_1_5573132_5572296

nonaprenyl diphosphate biosynthesis I
1. (E)-octaprenyl-diphosphate:isopentenyl-diphosphate octaprenyltranstransferase, EC 2.5.1.84
   Isopentenyldiphosphate + Farnesylfarnesylgeraniol → H+ + PPi + Solanesyl diphosphate  (cytosol)
2. geranyl-diphosphate:isopentenyl-diphosphate transtransferase (adding 7 isopentenyl units), EC 2.5.1.84
   7 Isopentenyldiphosphate + Geranyldiphosphate → 7 H+ + 7 PPi + Solanesyl diphosphate  (cytosol)

nonaprenyl diphosphate biosynthesis II
1. (E)-octaprenyl-diphosphate:isopentenyl-diphosphate octaprenyltranstransferase, EC 2.5.1.84
   Isopentenyldiphosphate + Farnesylfarnesylgeraniol → H+ + PPi + Solanesyl diphosphate  (cytosol)

diploterol and cycloartenol biosynthesis
1. squalene mutase (cyclizing), EC 5.4.99.17
   Supraene → Diploptene  (cytosol)
2. squalene mutase (cyclizing), EC 4.2.1.129
   H2O + Supraene → 22-Hopanol  (cytosol)

hopanoid biosynthesis (bacteria)
1. squalene mutase (cyclizing), EC 5.4.99.17
   Supraene → Diploptene  (cytosol)
2. squalene mutase (cyclizing), EC 4.2.1.129
   H2O + Supraene → 22-Hopanol  (cytosol)

3-methylthiopropanoate biosynthesis
1. 1,2-dihydroxy-5-(methylthio)pent-1-en-3-one:oxygen oxidoreductase (formate- and CO-forming), EC 1.13.11.53
   O2 + 1,2-dihydroxy-3-keto-5-methylthiopentene → H+ + Formate + CO + 3-Methylthiopropionate  (cytosol)
   Genes: NZ_CP016211_1_7331795_7332331

pyridoxal 5'-phosphate biosynthesis II
1. Pyridoxal 5-phosphate synthase, EC 4.3.3.6
   L-Glutamine + Glyceraldehyde3-phosphate + D-Ribulose5-phosphate → H+ + 3 H2O + Phosphate + L-Glutamate + Pyridoxal phosphate  (cytosol)
   Genes: NZ_CP016211_1_6443031_6442156

candicidin biosynthesis
1. Acetyl-CoA carbon-dioxide ligase, EC 2.1.3.15
   Acetyl-CoA + carboxybiotin → Malonyl-CoA + BIOT  (cytosol)
   Genes: NZ_CP016211_1_10719149_10720075 and NZ_CP016211_1_7472424_7471657
2. Acetyl-CoA:carbon-dioxide ligase (ADP-forming), EC 2.1.3.15
   Acetyl-CoA + Carboxybiotin-carboxyl-carrier protein → Malonyl-CoA + Holo-[carboxylase]  (cytosol)
   Genes: NZ_CP016211_1_10719149_10720075 and NZ_CP016211_1_7472424_7471657

fatty acid biosynthesis (plant mitochondria)
1. Malonyl-CoA:[acyl-carrier-protein] S-malonyltransferase, EC 2.3.1.86
   Malonyl-CoA + ACP → CoA + Malonyl-acyl-carrierprotein-  (cytosol)
   Genes: NZ_CP016211_1_13304001_13305551 or NZ_CP016211_1_13551650_13550145 or NZ_CP016211_1_3178756_3177104 or NZ_CP016211_1_5282130_5280631 or NZ_CP016211_1_8035431_8036960 or NZ_CP016211_1_8438867_8440465 or NZ_CP016211_1_9373393_9375018

mupirocin biosynthesis
1. Malonyl-CoA:[acyl-carrier-protein] S-malonyltransferase, EC 2.3.1.86
   Malonyl-CoA + ACP → CoA + Malonyl-acyl-carrierprotein-  (cytosol)
   Genes: NZ_CP016211_1_13304001_13305551 or NZ_CP016211_1_13551650_13550145 or NZ_CP016211_1_3178756_3177104 or NZ_CP016211_1_5282130_5280631 or NZ_CP016211_1_8035431_8036960 or NZ_CP016211_1_8438867_8440465 or NZ_CP016211_1_9373393_9375018

bryostatin biosynthesis
1. Malonyl-CoA:[acyl-carrier-protein] S-malonyltransferase, EC 2.3.1.86
   Malonyl-CoA + ACP → CoA + Malonyl-acyl-carrierprotein-  (cytosol)
   Genes: NZ_CP016211_1_13304001_13305551 or NZ_CP016211_1_13551650_13550145 or NZ_CP016211_1_3178756_3177104 or NZ_CP016211_1_5282130_5280631 or NZ_CP016211_1_8035431_8036960 or NZ_CP016211_1_8438867_8440465 or NZ_CP016211_1_9373393_9375018

pederin biosynthesis
1. Malonyl-CoA:[acyl-carrier-protein] S-malonyltransferase, EC 2.3.1.86
   Malonyl-CoA + ACP → CoA + Malonyl-acyl-carrierprotein-  (cytosol)
   Genes: NZ_CP016211_1_13304001_13305551 or NZ_CP016211_1_13551650_13550145 or NZ_CP016211_1_3178756_3177104 or NZ_CP016211_1_5282130_5280631 or NZ_CP016211_1_8035431_8036960 or NZ_CP016211_1_8438867_8440465 or NZ_CP016211_1_9373393_9375018

PWY-8438
1. Malonyl-CoA:[acyl-carrier-protein] S-malonyltransferase, EC 2.3.1.86
   Malonyl-CoA + ACP → CoA + Malonyl-acyl-carrierprotein-  (cytosol)
   Genes: NZ_CP016211_1_13304001_13305551 or NZ_CP016211_1_13551650_13550145 or NZ_CP016211_1_3178756_3177104 or NZ_CP016211_1_5282130_5280631 or NZ_CP016211_1_8035431_8036960 or NZ_CP016211_1_8438867_8440465 or NZ_CP016211_1_9373393_9375018

L-glutamate biosynthesis V
1. L-Glutamate:ferredoxin oxidoreductase (transaminating), EC 1.4.7.1
   2 H+ + 2-Oxoglutarate + L-Glutamine + 2 Reducedferredoxin → 2 L-Glutamate + 2 Oxidizedferredoxin  (cytosol)
   Genes: NZ_CP016211_1_13158404_13154046

2-oxobutanoate degradation II
1. Acyl-CoA hydrolase, EC 3.1.2.20
   H2O + Acyl-CoA → 2 H+ + CoA + Carboxylic acid  (cytosol)
   Genes: NZ_CP016211_1_10977574_10978386
2. 2-oxobutanoate:ferredoxin 2-oxidoreductase (CoA-propionylating), EC 1.2.7.1, 1.2.7.2
   CoA + 2-Oxobutyrate + 2 Oxidizedferredoxin → CO2 + H+ + Propionyl-CoA + 2 Reducedferredoxin  (cytosol)

palmitoleate biosynthesis IV (fungi and animals)
1. Acyl-CoA hydrolase, EC 3.1.2.20
   H2O + Acyl-CoA → 2 H+ + CoA + Carboxylic acid  (cytosol)
   Genes: NZ_CP016211_1_10977574_10978386
2. MGDG specific palmitate delta-7 desaturase  [SP:A8J015_CHLRE], EC 1.14.19.1
   2 H+ + O2 + strcoa + 2 Ferrocytochrome b5 → 2 H2O + Oleoyl-CoA + 2 Ferricytochrome b5  (cytosol)
   Genes: NZ_CP016211_1_12630761_12631453 or NZ_CP016211_1_12665588_12664677 or NZ_CP016211_1_735998_735138 or NZ_CP016211_1_9236601_9237389

acyl-CoA hydrolysis
1. Acyl-CoA hydrolase, EC 3.1.2.20
   H2O + Acyl-CoA → 2 H+ + CoA + Carboxylic acid  (cytosol)
   Genes: NZ_CP016211_1_10977574_10978386

hydrogen oxidation II (aerobic, NAD)
1. Hydrogen:NAD+ oxidoreductase, EC 1.12.1.2
   NAD + H2 ⇌ H+ + NADH  (cytosol)
   Genes: NZ_CP016211_1_5605652_5603820

hydrogen production II
1. Hydrogen:NAD+ oxidoreductase, EC 1.12.1.2
   NAD + H2 ⇌ H+ + NADH  (cytosol)
   Genes: NZ_CP016211_1_5605652_5603820

nitrate reduction VI (assimilatory)
1. Ammonia:ferredoxin oxidoreductase, EC 1.7.7.1
   8 H+ + Nitrite + 6 Reducedferredoxin → 2 H2O + NH3 + 6 Oxidizedferredoxin  (cytosol)

2-chlorobenzoate degradation
1. 2-chlorobenzoate,NADH:oxygen oxidoreductase (1,2-hydroxylating, dechlorinating, decarboxylating), EC 1.14.12.13
   H+ + O2 + NADH + 2-Chlorobenzoate ⇌ CO2 + NAD + Catechol + Cl-  (cytosol)

photosynthesis light reactions
1. Ferredoxin:NADP+ oxidoreductase, EC 1.18.1.2, 1.6.7.1
   H+ + NADP + 2 Reducedferredoxin → NADPH + 2 Oxidizedferredoxin  (cytosol)
   Genes: NZ_CP016211_1_11883876_11883145

PYR-ACCOA-FROX
1. pyruvate ferredoxin oxidoreductase, EC 1.2.7.1, 1.2.7.2
   CO2 + H+ + Acetyl-CoA + 2 Reducedferredoxin ⇌ Pyruvate + CoA + 2 Oxidizedferredoxin  (cytosol)

D-myo-inositol (1,4,5)-trisphosphate biosynthesis
1. CDPdiacylglycerol:myo-inositol 3-phosphatidyltransferase, EC 2.7.8.11
   L-Inositol + CDP-diacylglycerol → H+ + CMP + 1-Phosphatidyl-myo-inositol  (cytosol)
2. 1-Phosphatidyl-1D-myo-inositol-4,5-bisphosphate inositoltrisphosphohydrolase, EC 3.1.4.11
   H2O + Phosphatidylinositol-4,5-bisphosphate → 1,2-Diacyl-sn-glycerol + Ins(1,4,5)P3  (cytosol)
   Genes: NZ_CP016211_1_13582322_13583227

3-phosphoinositide biosynthesis
1. CDPdiacylglycerol:myo-inositol 3-phosphatidyltransferase, EC 2.7.8.11
   L-Inositol + CDP-diacylglycerol → H+ + CMP + 1-Phosphatidyl-myo-inositol  (cytosol)

phosphatidylinositol biosynthesis II (eukaryotes)
1. CDPdiacylglycerol:myo-inositol 3-phosphatidyltransferase, EC 2.7.8.11
   L-Inositol + CDP-diacylglycerol → H+ + CMP + 1-Phosphatidyl-myo-inositol  (cytosol)

FD-NADH-OXIDO
1. Rubredoxin:NAD+ oxidoreductase, EC 1.18.1.3
   H+ + NAD + 2 Reduced rubredoxin ⇌ NADH + 2 Oxidized rubredoxin  (cytosol)
2. Ferredoxin:NAD oxidoreductase, EC 1.18.1.3
   H+ + NAD + 2 Reducedferredoxin → NADH + 2 Oxidizedferredoxin  (cytosol)

NADH to cytochrome bo oxidase electron transfer II
1. NADH:ubiquinone oxidoreductase, EC 1.6.5.9
   H+ + NADH + Q → NAD + QH2  (cytosol)
   Genes: (NZ_CP016211_1_10137643_10136294 or NZ_CP016211_1_5599999_5598677) and NZ_CP016211_1_11924493_11925500 and NZ_CP016211_1_5598311_5597118 and NZ_CP016211_1_5605064_5603817

NADH to cytochrome bd oxidase electron transfer II
1. NADH:ubiquinone oxidoreductase, EC 1.6.5.9
   H+ + NADH + Q → NAD + QH2  (cytosol)
   Genes: (NZ_CP016211_1_10137643_10136294 or NZ_CP016211_1_5599999_5598677) and NZ_CP016211_1_11924493_11925500 and NZ_CP016211_1_5598311_5597118 and NZ_CP016211_1_5605064_5603817

nitrate reduction VIIIb (dissimilatory)
1. NADH:ubiquinone oxidoreductase, EC 1.6.5.9
   H+ + NADH + Q → NAD + QH2  (cytosol)
   Genes: (NZ_CP016211_1_10137643_10136294 or NZ_CP016211_1_5599999_5598677) and NZ_CP016211_1_11924493_11925500 and NZ_CP016211_1_5598311_5597118 and NZ_CP016211_1_5605064_5603817

menaquinol-4 biosynthesis II
1. NADH:ubiquinone oxidoreductase, EC 1.6.5.9
   H+ + NADH + Q → NAD + QH2  (cytosol)
   Genes: (NZ_CP016211_1_10137643_10136294 or NZ_CP016211_1_5599999_5598677) and NZ_CP016211_1_11924493_11925500 and NZ_CP016211_1_5598311_5597118 and NZ_CP016211_1_5605064_5603817

sorgoleone biosynthesis
1. MGDG specific palmitate delta-7 desaturase  [SP:A8J015_CHLRE], EC 1.14.19.1
   2 H+ + O2 + strcoa + 2 Ferrocytochrome b5 → 2 H2O + Oleoyl-CoA + 2 Ferricytochrome b5  (cytosol)
   Genes: NZ_CP016211_1_12630761_12631453 or NZ_CP016211_1_12665588_12664677 or NZ_CP016211_1_735998_735138 or NZ_CP016211_1_9236601_9237389

protein citrullination
1. Protein arginine iminohydrolase, EC 3.5.3.15
   H2O + L-Arginyl-protein ⇌ NH3 + Protein L-citrulline  (cytosol)

starch degradation IV
1. Cyclomaltodextrin dextrin-hydrolase (decyclizing), EC 3.2.1.54, 3.2.1.12, 3.2.1.13
   H2O + Cyclomaltodextrin ⇌ Maltodextrin  (cytosol)

D-myo-inositol-5-phosphate metabolism
1. 1-Phosphatidyl-1D-myo-inositol-4,5-bisphosphate inositoltrisphosphohydrolase, EC 3.1.4.11
   H2O + Phosphatidylinositol-4,5-bisphosphate → 1,2-Diacyl-sn-glycerol + Ins(1,4,5)P3  (cytosol)
   Genes: NZ_CP016211_1_13582322_13583227

queuosine biosynthesis
1. tRNA-guanine:queuine tRNA-ribosyltransferase, EC 2.4.2.29
   Base Q + tRNA guanine ⇌ H+ + Guanine + tRNA queuine  (cytosol)
   Genes: NZ_CP016211_1_323328_324356

queuosine biosynthesis III (queuosine salvage)
1. tRNA-guanine:queuine tRNA-ribosyltransferase, EC 2.4.2.29
   Base Q + tRNA guanine ⇌ H+ + Guanine + tRNA queuine  (cytosol)
   Genes: NZ_CP016211_1_323328_324356

phytochelatins biosynthesis
1. Glutathione:poly(4-glutamyl-cysteinyl)glycine 4-glutamylcysteinyltransferase, EC 2.3.2.15
   GSH + [Glu(-Cys)]n-Gly ⇌ Glycine + [Glu(-Cys)]n+1-Gly  (cytosol)

phospholipid remodeling (phosphatidylcholine, yeast)
1. Phospholipid:1,2-diacyl-sn-glycerol O-acyltransferase, EC 2.3.1.158
   1,2-Diacyl-sn-glycerol + Phospholipid ⇌ Triglyceride + Lysophospholipid  (cytosol)

lovastatin biosynthesis
1. acyl-CoA:malonyl-CoA C-acyltransferase (decarboxylating, oxoacyl- and enoyl-reducing, thioester-hydrolysing), EC 2.3.1.161
   18 H+ + 11 NADPH + S-Adenosyl-L-methionine + Acetyl-CoA + 8 Malonyl-CoA → 8 CO2 + 6 H2O + 11 NADP + 9 CoA + S-Adenosyl-homocysteine + Dihydromonacolin L  (cytosol)
   Genes: NZ_CP016211_1_11089796_11083209 or NZ_CP016211_1_11092976_11083581 or NZ_CP016211_1_11097536_11094468 or NZ_CP016211_1_11100733_11097770 or NZ_CP016211_1_3300305_3297750 or NZ_CP016211_1_3306683_3299469 or NZ_CP016211_1_3312991_3306824 or NZ_CP016211_1_3319440_3313033 or NZ_CP016211_1_3319557_3316312 or NZ_CP016211_1_3324163_3321167 or NZ_CP016211_1_3332032_3324326 or NZ_CP016211_1_3343126_3335324 or NZ_CP016211_1_3346273_3336812 or NZ_CP016211_1_3349405_3340100 or NZ_CP016211_1_3352576_3345668 or NZ_CP016211_1_7911612_7914425 or NZ_CP016211_1_946471_955791 or NZ_CP016211_1_952798_962106 or NZ_CP016211_1_955948_965331 or NZ_CP016211_1_958996_968469 or NZ_CP016211_1_962284_968571

geosmin biosynthesis
1. 2-trans,6-trans-farnesyl-diphosphate diphosphate-lyase [(1E,4S,5E,7R)-germacra-1(10),5-dien-11-ol-forming], EC 4.2.3.22
   H2O + Farnesyldiphosphate ⇌ H+ + PPi + Germacradienol  (cytosol)
   Genes: NZ_CP016211_1_9204960_9206978

germacrene biosynthesis
1. 2-trans,6-trans-farnesyl-diphosphate diphosphate-lyase [(-)-Germacrene D-forming], EC 4.2.3.75
   Farnesyldiphosphate ⇌ H+ + PPi + (-)-Germacrene D  (cytosol)
   Genes: NZ_CP016211_1_9204960_9206978

PWY0-501-1
1. octanoyl-[acp]:protein N6-octanoyltransferase, EC 2.3.1.181
   Octanoyl-ACP + Apoprotein → H+ + ACP + Protein N6-(octanoyl)lysine  (cytosol)

lipoate biosynthesis and incorporation I
1. octanoyl-[acp]:protein N6-octanoyltransferase, EC 2.3.1.181
   Octanoyl-ACP + Apoprotein → H+ + ACP + Protein N6-(octanoyl)lysine  (cytosol)

lipoate biosynthesis and incorporation III (Bacillus)
1. octanoyl-[acp]:protein N6-octanoyltransferase, EC 2.3.1.181
   Octanoyl-ACP + Apoprotein → H+ + ACP + Protein N6-(octanoyl)lysine  (cytosol)

lipoate biosynthesis and incorporation (yeast)
1. octanoyl-[acp]:protein N6-octanoyltransferase, EC 2.3.1.181
   Octanoyl-ACP + Apoprotein → H+ + ACP + Protein N6-(octanoyl)lysine  (cytosol)

albaflavenone biosynthesis
1. (2E,6E)-farnesyl-diphosphate diphosphate-lyase [(+)-epi-isozizaene-forming], EC 4.2.3.37
   Farnesyldiphosphate ⇌ H+ + PPi + epi-Isozizaene  (cytosol)

demethylmenaquinol-9 biosynthesis
1. 1,4-dihydroxy-2-naphthoate octaprenyltransferase, EC 2.5.1.74
   1-4-Dihydroxy-2-naphthoate + Farnesylfarnesylgeraniol → CO2 + PPi + 2-Demethylmenaquinol 8  (cytosol)
2. 1-4-dihydroxy-2-naphthoate-hexaprenyltransferase, EC 2.5.1.74
   1-4-Dihydroxy-2-naphthoate + all-trans-Hexaprenyl diphosphate → CO2 + PPi + 2-[(2E,6E,10E,14E,18E)-3,7,11,15,19,23-hexamethyltetracosa-2,6,10,14,18,22-hexaen-1-yl]naphthalene-1,4-diol  (cytosol)

demethylmenaquinol-8 biosynthesis I
1. 1,4-dihydroxy-2-naphthoate octaprenyltransferase, EC 2.5.1.74
   1-4-Dihydroxy-2-naphthoate + Farnesylfarnesylgeraniol → CO2 + PPi + 2-Demethylmenaquinol 8  (cytosol)
2. 1-4-dihydroxy-2-naphthoate-hexaprenyltransferase, EC 2.5.1.74
   1-4-Dihydroxy-2-naphthoate + all-trans-Hexaprenyl diphosphate → CO2 + PPi + 2-[(2E,6E,10E,14E,18E)-3,7,11,15,19,23-hexamethyltetracosa-2,6,10,14,18,22-hexaen-1-yl]naphthalene-1,4-diol  (cytosol)

demethylmenaquinol-6 biosynthesis I
1. 1,4-dihydroxy-2-naphthoate octaprenyltransferase, EC 2.5.1.74
   1-4-Dihydroxy-2-naphthoate + Farnesylfarnesylgeraniol → CO2 + PPi + 2-Demethylmenaquinol 8  (cytosol)
2. 1-4-dihydroxy-2-naphthoate-hexaprenyltransferase, EC 2.5.1.74
   1-4-Dihydroxy-2-naphthoate + all-trans-Hexaprenyl diphosphate → CO2 + PPi + 2-[(2E,6E,10E,14E,18E)-3,7,11,15,19,23-hexamethyltetracosa-2,6,10,14,18,22-hexaen-1-yl]naphthalene-1,4-diol  (cytosol)

demethylmenaquinol-4 biosynthesis
1. 1,4-dihydroxy-2-naphthoate octaprenyltransferase, EC 2.5.1.74
   1-4-Dihydroxy-2-naphthoate + Farnesylfarnesylgeraniol → CO2 + PPi + 2-Demethylmenaquinol 8  (cytosol)
2. 1-4-dihydroxy-2-naphthoate-hexaprenyltransferase, EC 2.5.1.74
   1-4-Dihydroxy-2-naphthoate + all-trans-Hexaprenyl diphosphate → CO2 + PPi + 2-[(2E,6E,10E,14E,18E)-3,7,11,15,19,23-hexamethyltetracosa-2,6,10,14,18,22-hexaen-1-yl]naphthalene-1,4-diol  (cytosol)

glycogen biosynthesis II (from UDP-D-Glucose)
1. 1,4-alpha-glucan branching enzyme (glycogen -> bglycogen), EC 2.4.1.18
   branching glycogen → Glycogen  (cytosol)
   Genes: NZ_CP016211_1_15517544_15519835
2. 1,4-alpha-glucan branching enzyme, EC 2.4.1.18
   Amylose ⇌ Glycogen  (cytosol)
   Genes: NZ_CP016211_1_15517544_15519835

malonate degradation I (biotin-independent)
1. malonyl-[acyl-carrier-protein] carboxy-lyase, EC 4.1.1.87
   H+ + Malonyl-acyl-carrierprotein- → CO2 + Acetyl-ACP  (cytosol)
2. acetyl-[acyl-carrier-protein]: malonateS-[acyl-carrier-protein]transferase, EC 2.3.1.187
   Acetyl-ACP + Malonate ⇌ Acetate + Malonyl-acyl-carrierprotein-  (cytosol)
   Genes: NZ_CP016211_1_2270109_2268586

octaprenyl diphosphate biosynthesis
1. (2E,6E)-farnesyl-diphosphate:isopentenyl-diphosphate farnesyltranstransferase (adding 5 isopentenyl units), EC 2.5.1.90
   5 Isopentenyldiphosphate + Farnesyldiphosphate → 5 H+ + 5 PPi + Farnesylfarnesylgeraniol  (cytosol)

pyruvate to cytochrome bo oxidase electron transfer
1. pyruvic (cytochrome b1) dehydrogenase, EC 1.2.5.1, 1.2.2.2
   Pyruvate + H2O + Ubiquinone-8 → CO2 + Acetate + Ubiquinol-8  (cytosol)
   Genes: NZ_CP016211_1_15111744_15113474

pyruvate to cytochrome bd oxidase electron transfer
1. pyruvic (cytochrome b1) dehydrogenase, EC 1.2.5.1, 1.2.2.2
   Pyruvate + H2O + Ubiquinone-8 → CO2 + Acetate + Ubiquinol-8  (cytosol)
   Genes: NZ_CP016211_1_15111744_15113474

citrate lyase activation
1. ATP:3'-dephospho-CoA 5-triphosphoribosyltransferase, EC 2.4.2.52, 2.7.8.25
   ATP + Dephospho-CoA ⇌ Adenine + 2'-(5''-triphosphoribosyl)-3'-dephospho-CoA  (cytosol)

malonate decarboxylase activation
1. ATP:3'-dephospho-CoA 5-triphosphoribosyltransferase, EC 2.4.2.52, 2.7.8.25
   ATP + Dephospho-CoA ⇌ Adenine + 2'-(5''-triphosphoribosyl)-3'-dephospho-CoA  (cytosol)

acetoin degradation
1. acetyl-CoA:acetoin O-acetyltransferase, EC 2.3.1.190
   NAD + CoA + ACTN → H+ + NADH + Acetyl-CoA + Acetaldehyde  (cytosol)
   Genes: NZ_CP016211_1_260773_261744 and NZ_CP016211_1_3404499_3403573

all-trans-decaprenyl diphosphate biosynthesis
1. (2E,6E)-farnesyl-diphosphate:isopentenyl-diphosphate farnesyltranstransferase (adding 7 isopentenyl units), EC 2.5.1.91
   7 Isopentenyldiphosphate + Farnesyldiphosphate → 7 H+ + 7 PPi + all trans Decaprenyl diphosphate  (cytosol)

ubiquinol-10 biosynthesis (eukaryotic)
1. (2E,6E)-farnesyl-diphosphate:isopentenyl-diphosphate farnesyltranstransferase (adding 7 isopentenyl units), EC 2.5.1.91
   7 Isopentenyldiphosphate + Farnesyldiphosphate → 7 H+ + 7 PPi + all trans Decaprenyl diphosphate  (cytosol)

trehalose biosynthesis V
1. maltooligosyltrehalose trehalohydrolase, EC 3.2.1.141
   H2O + maltooligosyltrehalose → TRHL + Maltopentaose  (cytosol)
   Genes: NZ_CP016211_1_943757_942126
2. debranching enzyme, glycogen α-1,6-glucanohydrolase, EC 3.2.1.68
   H2O + Glycogen → Maltose + Amylotriose  (extracellular space)
   Genes: NZ_CP016211_1_3651969_3649900

L-malate degradation I
1. malolactic enzyme, EC 4.1.1.101
   H+ + L-Malate → CO2 + L-Lactate  (cytosol)
   Genes: NZ_CP016211_1_1560809_1559178 or NZ_CP016211_1_6827924_6826278

dehydro-D-arabinono-1,4-lactone biosynthesis
1. D-Arabinono-1,4-lactone:oxygen oxidoreductase, EC 1.1.3.37
   O2 + D-Arabinono-1,4-lactone → H+ + H2O2 + Dehydro-D-arabinono-1,4-lactone  (cytosol)
   Genes: NZ_CP016211_1_6234533_6236380

malonate degradation II (biotin-dependent)
1. acetyl-[acyl-carrier-protein]: malonateS-[acyl-carrier-protein]transferase, EC 2.3.1.187
   Acetyl-ACP + Malonate ⇌ Acetate + Malonyl-acyl-carrierprotein-  (cytosol)
   Genes: NZ_CP016211_1_2270109_2268586

farnesene biosynthesis
1. (2E,6E)-farnesyl-diphosphate diphosphate-lyase [(E)-beta-farnesene-forming], EC 4.2.3.47
   Farnesyldiphosphate → H+ + PPi + beta-Farnesene  (cytosol)
   Genes: NZ_CP016211_1_1452727_1453965 or NZ_CP016211_1_6031231_6032541

gossypol biosynthesis
1. Benzenediol:oxygen oxidoreductase, EC 1.10.3.2
   2 H2O + 4 Semidione → O2 + 4 Benzenediol  (cytosol)
   Genes: NZ_CP016211_1_9145031_9146728

L-homomethionine biosynthesis
1. L-methionine:2-oxo-acid aminotransferase, EC 2.6.1.88
   L-Methionine + 2-Oxo acid ⇌ H+ + 4-methylthio 2-oxobutyrate + L-Amino acid  (cytosol)

dimethylsulfoniopropanoate biosynthesis III (algae and phytoplankton)
1. L-methionine:2-oxo-acid aminotransferase, EC 2.6.1.88
   L-Methionine + 2-Oxo acid ⇌ H+ + 4-methylthio 2-oxobutyrate + L-Amino acid  (cytosol)

inulin degradation
1. sucrose alpha-glucohydrolase, EC 3.2.1.26, 3.2.1.48
   H2O + Sucrose → ALPHA-D-GLUCOSE + FRUCTOSE  (cytosol)

mannitol degradation I
1. D-Mannitol-1-phosphate:NAD+ 5-oxidoreductase, EC 1.1.1.140
   NAD + D-mannitol-1-phosphate ⇌ H+ + NADH + 6-O-phosphonato-beta-D-fructofuranose  (cytosol)

trans-4-hydroxy-L-proline degradation I
1. L-erythro-4-Hydroxyglutamate:2-oxoglutarate aminotransferase, EC 2.6.1.1
   2-Oxoglutarate + (2S,4R)-2-amino-4-hydroxypentanedioate ⇌ L-Glutamate + (2R)-2-hydroxy-4-oxopentanedioate  (cytosol)
   Genes: NZ_CP016211_1_1309306_1310451

uracil degradation III
1. 3-hydroxypropionate:NADP+ oxidoreductase, EC 1.1.1.298
   H+ + NADPH + 3-Oxopropanoate → NADP + Hydracrylic acid  (cytosol)
   Genes: NZ_CP016211_1_5930545_5929964

tRNA splicing I
1. ADP-ribose 1''-phosphate phosphohydrolase, EC 3.1.3.84
   H2O + ADP ribose 1''-phosphate → Phosphate + ADPribose  (cytosol)
   Genes: NZ_CP016211_1_11318650_11319684

acetate formation from acetyl-CoA (succinate)
1. RXN-8807, EC 2.8.3.18
   Acetyl-CoA + Succinate ⇌ Acetate + Succinyl-CoA  (cytosol)

dimethyl sulfoxide degradation
1. RXN-9739, EC 1.6.98.-
   H+ + NADH + DMSO → H2O + NAD + Methyl sulfide  (cytosol)
   Genes: NZ_CP016211_1_5552851_5554761

L-alanine biosynthesis III
1. RXN-9787, EC 2.8.1.7
   L-Cysteine + a [ThiI sulfur-carrier protein]-L-cysteine → L-Alanine + a ThiI persulfide  (cytosol)
   Genes: NZ_CP016211_1_12261309_12262523 or NZ_CP016211_1_5013524_5012442 or NZ_CP016211_1_8951074_8949878
2. RXN-9788, EC 2.8.1.7
   2 Reducedferredoxin + a ThiI persulfide + Adenylated-ThiS-Proteins → AMP + 2 Oxidizedferredoxin + a [ThiI sulfur-carrier protein]-L-cysteine + C-terminal Gly-NH-CH(2)-C(O)SH residue  (cytosol)
   Genes: NZ_CP016211_1_12261309_12262523 or NZ_CP016211_1_5013524_5012442 or NZ_CP016211_1_8951074_8949878

molybdopterin biosynthesis
1. RXN-9787, EC 2.8.1.7
   L-Cysteine + a [ThiI sulfur-carrier protein]-L-cysteine → L-Alanine + a ThiI persulfide  (cytosol)
   Genes: NZ_CP016211_1_12261309_12262523 or NZ_CP016211_1_5013524_5012442 or NZ_CP016211_1_8951074_8949878
2. RXN-9788, EC 2.8.1.7
   2 Reducedferredoxin + a ThiI persulfide + Adenylated-ThiS-Proteins → AMP + 2 Oxidizedferredoxin + a [ThiI sulfur-carrier protein]-L-cysteine + C-terminal Gly-NH-CH(2)-C(O)SH residue  (cytosol)
   Genes: NZ_CP016211_1_12261309_12262523 or NZ_CP016211_1_5013524_5012442 or NZ_CP016211_1_8951074_8949878

[2Fe-2S] iron-sulfur cluster biosynthesis
1. RXN-9787, EC 2.8.1.7
   L-Cysteine + a [ThiI sulfur-carrier protein]-L-cysteine → L-Alanine + a ThiI persulfide  (cytosol)
   Genes: NZ_CP016211_1_12261309_12262523 or NZ_CP016211_1_5013524_5012442 or NZ_CP016211_1_8951074_8949878
2. RXN-9788, EC 2.8.1.7
   2 Reducedferredoxin + a ThiI persulfide + Adenylated-ThiS-Proteins → AMP + 2 Oxidizedferredoxin + a [ThiI sulfur-carrier protein]-L-cysteine + C-terminal Gly-NH-CH(2)-C(O)SH residue  (cytosol)
   Genes: NZ_CP016211_1_12261309_12262523 or NZ_CP016211_1_5013524_5012442 or NZ_CP016211_1_8951074_8949878

tRNA-uridine 2-thiolation and selenation (bacteria)
1. RXN-9787, EC 2.8.1.7
   L-Cysteine + a [ThiI sulfur-carrier protein]-L-cysteine → L-Alanine + a ThiI persulfide  (cytosol)
   Genes: NZ_CP016211_1_12261309_12262523 or NZ_CP016211_1_5013524_5012442 or NZ_CP016211_1_8951074_8949878
2. RXN-9788, EC 2.8.1.7
   2 Reducedferredoxin + a ThiI persulfide + Adenylated-ThiS-Proteins → AMP + 2 Oxidizedferredoxin + a [ThiI sulfur-carrier protein]-L-cysteine + C-terminal Gly-NH-CH(2)-C(O)SH residue  (cytosol)
   Genes: NZ_CP016211_1_12261309_12262523 or NZ_CP016211_1_5013524_5012442 or NZ_CP016211_1_8951074_8949878

bis(guanylyl molybdopterin) cofactor sulfurylation
1. RXN-9787, EC 2.8.1.7
   L-Cysteine + a [ThiI sulfur-carrier protein]-L-cysteine → L-Alanine + a ThiI persulfide  (cytosol)
   Genes: NZ_CP016211_1_12261309_12262523 or NZ_CP016211_1_5013524_5012442 or NZ_CP016211_1_8951074_8949878
2. RXN-9788, EC 2.8.1.7
   2 Reducedferredoxin + a ThiI persulfide + Adenylated-ThiS-Proteins → AMP + 2 Oxidizedferredoxin + a [ThiI sulfur-carrier protein]-L-cysteine + C-terminal Gly-NH-CH(2)-C(O)SH residue  (cytosol)
   Genes: NZ_CP016211_1_12261309_12262523 or NZ_CP016211_1_5013524_5012442 or NZ_CP016211_1_8951074_8949878

cytidylyl molybdenum cofactor sulfurylation
1. RXN-9787, EC 2.8.1.7
   L-Cysteine + a [ThiI sulfur-carrier protein]-L-cysteine → L-Alanine + a ThiI persulfide  (cytosol)
   Genes: NZ_CP016211_1_12261309_12262523 or NZ_CP016211_1_5013524_5012442 or NZ_CP016211_1_8951074_8949878
2. RXN-9788, EC 2.8.1.7
   2 Reducedferredoxin + a ThiI persulfide + Adenylated-ThiS-Proteins → AMP + 2 Oxidizedferredoxin + a [ThiI sulfur-carrier protein]-L-cysteine + C-terminal Gly-NH-CH(2)-C(O)SH residue  (cytosol)
   Genes: NZ_CP016211_1_12261309_12262523 or NZ_CP016211_1_5013524_5012442 or NZ_CP016211_1_8951074_8949878

5,6-dimethylbenzimidazole biosynthesis II (anaerobic)
1. 5-hydroxybenzimidazole synthase, EC 4.1.99.23
   NADH + S-Adenosyl-L-methionine + AIR → H+ + NH3 + Phosphate + NAD + L-Methionine + Formate + 5'-Deoxyadenosine + 5-hydroxybenzimidazole  (cytosol)
   Genes: NZ_CP016211_1_2775050_2776390

PWY-8095
1. 5-hydroxybenzimidazole synthase, EC 4.1.99.23
   NADH + S-Adenosyl-L-methionine + AIR → H+ + NH3 + Phosphate + NAD + L-Methionine + Formate + 5'-Deoxyadenosine + 5-hydroxybenzimidazole  (cytosol)
   Genes: NZ_CP016211_1_2775050_2776390

PWY-8096
1. 5-hydroxybenzimidazole synthase, EC 4.1.99.23
   NADH + S-Adenosyl-L-methionine + AIR → H+ + NH3 + Phosphate + NAD + L-Methionine + Formate + 5'-Deoxyadenosine + 5-hydroxybenzimidazole  (cytosol)
   Genes: NZ_CP016211_1_2775050_2776390

PWY-8097
1. 5-hydroxybenzimidazole synthase, EC 4.1.99.23
   NADH + S-Adenosyl-L-methionine + AIR → H+ + NH3 + Phosphate + NAD + L-Methionine + Formate + 5'-Deoxyadenosine + 5-hydroxybenzimidazole  (cytosol)
   Genes: NZ_CP016211_1_2775050_2776390

sulfoquinovosyl diacylglycerides and sulfoquinovosyl glycerol degradation
1. sulfoquinovosidase, EC 3.2.1.199
   H2O + 1-(6-sulfo-alpha-D-quinovosyl)glycerol → Glycerol + 6-deoxy-6-sulfo-D-glucopyranose  (cytosol)
   Genes: NZ_CP016211_1_3397065_3395023

sulfoquinovose degradation I
1. sulfoquinovose isomerase, EC 5.3.1.31
   6-deoxy-6-sulfo-D-glucopyranose ⇌ 6-deoxy-6-sulfo-D-fructofuranose  (cytosol)

sulfoquinovose degradation III
1. sulfoquinovose isomerase, EC 5.3.1.31
   6-deoxy-6-sulfo-D-glucopyranose ⇌ 6-deoxy-6-sulfo-D-fructofuranose  (cytosol)

sulfoquinovose degradation V
1. sulfoquinovose isomerase, EC 5.3.1.31
   6-deoxy-6-sulfo-D-glucopyranose ⇌ 6-deoxy-6-sulfo-D-fructofuranose  (cytosol)

sulfoquinovose degradation VI
1. sulfoquinovose isomerase, EC 5.3.1.31
   6-deoxy-6-sulfo-D-glucopyranose ⇌ 6-deoxy-6-sulfo-D-fructofuranose  (cytosol)

LDH-ETF-PWY
1. LDH-Etf complex (electron bifurcating), EC 1.3.1.110
   2 NAD + L-Lactate + 2 Reducedferredoxin → Pyruvate + 2 NADH + 2 Oxidizedferredoxin  (cytosol)
   Genes: NZ_CP016211_1_1289300_1290637
2. LDH-Etf complex (electron bifurcating), EC 1.3.1.110
   2 NAD + D-Lactate + 2 Reducedferredoxin → Pyruvate + 2 NADH + 2 Oxidizedferredoxin  (cytosol)
   Genes: NZ_CP016211_1_1289300_1290637

(1,4)-beta-D-xylan degradation
1. Extracellular xylooligosaccharide degradation, EC 3.2.1.37
   9 H2O + Xylan-b-1-4-e0 → 10 Xylose  (extracellular space)
   Genes: NZ_CP016211_1_3885881_3887230